L-leucine biosynthesis in Bifidobacterium catulorum

Class: Amino-acid biosynthesis. Proteins placed by automatic annotation (unreviewed entries).

Sub-pathway: L-leucine from 3-methyl-2-oxobutanoate
Step 1 of 4: 2-isopropylmalate synthase (EC 2.3.3.13). Genes: leuA (DF200_07245, A0A2U2MRP6)
  3-methyl-2-oxobutanoate + acetyl-CoA + H2O = (2S)-2-isopropylmalate + CoA + H(+) [RHEA:21524]
Step 2 of 4: 3-isopropylmalate dehydratase (EC 4.2.1.33). Genes: leuD (DF200_04040, A0A2U2MTB3), leuC (DF200_04045, A0A2U2MTC2)
  (2R,3S)-3-isopropylmalate = (2S)-2-isopropylmalate [RHEA:32287]
Step 3 of 4: 3-isopropylmalate dehydrogenase (EC 1.1.1.85). Genes: leuB (DF200_01375, A0A2U2MUR7)
  (2R,3S)-3-isopropylmalate + NAD(+) = 4-methyl-2-oxopentanoate + CO2 + NADH [RHEA:32271]
Step 4 of 4: branched-chain-amino-acid transaminase (EC 2.6.1.42). Genes: DF200_00555 (A0A2U2MV64)
  L-isoleucine + 2-oxoglutarate = (S)-3-methyl-2-oxopentanoate + L-glutamate [RHEA:24801]
  L-valine + 2-oxoglutarate = 3-methyl-2-oxobutanoate + L-glutamate [RHEA:24813]
  L-leucine + 2-oxoglutarate = 4-methyl-2-oxopentanoate + L-glutamate [RHEA:18321]
